A KEGG organism pathway
Organism: Eurytemora carolleeae (Eukaryotes > Animals > other Arthropods > Crustaceans)
Derived from the reference map by orthology, which does not show that the pathway is active here.

[Interactions and regulation (reference wiring, genes placed by orthology)]
* L-Leucine inhibits 111712980 [SESN2].
* 111712980 [SESN2] inhibits mio group (mio, Nup44A, Wdr24, Sec13, 111698302 [WDR59]).
* mio group inhibits Nprl3/111697892 [DEPDC5]/111710786 [NPRL2].
* Nprl3/111697892 [DEPDC5]/111710786 [NPRL2] inhibits RagA-B.
* RagA-B binds RagC-D.
* AMP activates AMPKalpha.
* AMPKalpha activates the complex of 111715562 [TSC2] + TBC1d7 by phosphorylation.
* AMPKalpha inhibits Tor by phosphorylation.
* The complex of 111715562 [TSC2] + TBC1d7 inhibits Rheb.
* Rheb activates Tor.
* Tor binds 111715946 [MLST8], 111713314 [TELO2], raptor and Tti1.
* Tor activates 111712005 [CLIP1], Lpin/111710971 [LPIN] and 111703025 [RPS6KB]/111715226 [RPS6KB] by phosphorylation.
* Tor inhibits 111715505 [ULK2] by phosphorylation.
* 111713314 [TELO2] binds Tti1.
* 111703025 [RPS6KB]/111715226 [RPS6KB] activates 111695345 [EIF4B] and RpS6 by phosphorylation.
* The complex of Lkb1 + Stlk + 111697891 [CAB39] group (111697891 [CAB39], 111697905 [CAB39], 111699393 [CAB39], 111717657 [CAB39]) activates AMPKalpha by phosphorylation.
* 111707984 [SLC38A9] activates Lamtor1 group (Lamtor1, Lamtor2, Lamtor3, Lamtor4).
* Lamtor1 group activates the complex of RagA-B + RagC-D.
* The complex of RagA-B + RagC-D activates Tor.
* Vha55 group (Vha55, Vha44, Vha26, Vha14-1, VhaSFD, 111697030 [ATPeV1A], 111713667 [ATPeV1D], 111717647 [ATPeV1D], 111703521 [ATPeV1G], 111709664 [ATPeV1G]) activates Lamtor1 group.
* 111701783 [FNIP2] binds BHD.
* The complex of BHD + 111701783 [FNIP2] activates the complex of RagA-B + RagC-D.
* 111697035 [SKP2]/111699764 [SKP2] inhibits RagA-B by ubiquitination.
* 111695713 [WNT4] group (111695713 [WNT4], 111699803 [WNT5], 111702994 [WNT8], 111710747 [WNT8], 111709077 [WNT16]) activates the complex of 111696023 [FZD1_7]/111714085 [FZD1_7]/111711257 [FZD5_8] + arr.
* The complex of 111696023 [FZD1_7]/111714085 [FZD1_7]/111711257 [FZD5_8] + arr activates 111711936 [DVL]/111713617 [DVL].
* 111711936 [DVL]/111713617 [DVL] inhibits 111716558 [GSK3B].
* 111716558 [GSK3B] activates the complex of 111715562 [TSC2] + TBC1d7 by phosphorylation.
* 111696023 [FZD1_7]/111714085 [FZD1_7]/111711257 [FZD5_8] binds arr.
* IKKbeta inhibits the complex of 111715562 [TSC2] + TBC1d7 by phosphorylation.
* drk activates Sos/111695680 [SOS].
* Sos/111695680 [SOS] activates 111695254 [KRAS]/111699153 [KRAS]/111716516 [KRAS].
* 111695254 [KRAS]/111699153 [KRAS]/111716516 [KRAS] activates 111708752 [BRAF].
* 111708752 [BRAF] activates 111714877 [MAP2K1] by phosphorylation.
* 111714877 [MAP2K1] activates 111699319 [ERK]/111718072 [ERK] by phosphorylation.
* 111699319 [ERK]/111718072 [ERK] activates S6kII by phosphorylation.
* 111699319 [ERK]/111718072 [ERK] inhibits the complex of 111715562 [TSC2] + TBC1d7 by phosphorylation.
* S6kII inhibits the complex of 111715562 [TSC2] + TBC1d7 by phosphorylation.
* 111704033 [PTEN] inhibits Phosphatidylinositol-3,4,5-trisphosphate by phosphorylation.
* Phosphatidylinositol-3,4,5-trisphosphate activates Pdk1.
* Pdk1 activates Akt/111695888 [AKT] by phosphorylation.
* Akt/111695888 [AKT] inhibits the complex of 111715562 [TSC2] + TBC1d7 by phosphorylation.
* 111703025 [RPS6KB]/111715226 [RPS6KB] inhibits chico by phosphorylation.
* chico activates Pi3K21B/111700386 [PIK3CA_B_D]/111701797 [PIK3CA_B_D] by phosphorylation.
* Pi3K21B/111700386 [PIK3CA_B_D]/111701797 [PIK3CA_B_D] activates Phosphatidylinositol-3,4,5-trisphosphate.
* Pi3K21B/111700386 [PIK3CA_B_D]/111701797 [PIK3CA_B_D] activates Tor by phosphorylation.
* Tor binds rictor.
* Tor activates Rho1/111705000 [RHOA]/111713717 [RHOA] and Pkc53E by phosphorylation.
* rictor binds Sin1.

[Genes]
* 111701572: b(0,+)-type amino acid transporter 1 isoform X1 [K13780]
* mnd (111711783): Y+L amino acid transporter 2 [K13780]
* 111707984: sodium-coupled neutral amino acid transporter 9 [K14995]
* 111697030: V-type proton ATPase catalytic subunit A [K02145; EC 7.1.2.2]
* Vha55 (111709599): V-type proton ATPase subunit B [K02147]
* Vha44 (111713666): V-type proton ATPase subunit C [K02148]
* 111713667: V-type proton ATPase subunit D [K02149]
* 111717647: V-type proton ATPase subunit D [K02149]
* Vha26 (111704957): V-type proton ATPase subunit E [K02150]
* Vha14-1 (111717612): V-type proton ATPase subunit F [K02151]
* 111703521: V-type proton ATPase subunit G-like [K02152]
* 111709664: V-type proton ATPase subunit G [K02152]
* VhaSFD (111709600): V-type proton ATPase subunit H [K02144]
* Lamtor1 (111708883): uncharacterized protein LOC111708883 [K20397]
* Lamtor2 (111708393): ragulator complex protein LAMTOR2 [K20398]
* Lamtor3 (111708365): ragulator complex protein LAMTOR3-A isoform X1 [K04370]
* Lamtor4 (111714962): ragulator complex protein LAMTOR4-like [K20399]
* BHD (111709802): folliculin [K09594]
* 111701783: folliculin-interacting protein 1 [K20401]
* RagA-B (111700622): ras-related GTP-binding protein A [K16185]
* RagC-D (111708757): ras-related GTP-binding protein C isoform X1 [K16186]
* 111712980: sestrin-2 isoform X1 [K20394]
* mio (111703038): GATOR complex protein MIOS [K20407]
* Nup44A (111718138): nucleoporin SEH1-A [K14299]
* Wdr24 (111697073): GATOR complex protein WDR24 [K20408]
* 111698302: GATOR complex protein WDR59-like [K20409]
* Sec13 (111710848): protein SEC13 homolog [K14004]
* 111697892: GATOR complex protein DEPDC5 [K20404]
* 111710786: GATOR complex protein NPRL2 [K20405]
* Nprl3 (111699445): GATOR complex protein NPRL3 [K20406]
* 111697035: S-phase kinase-associated protein 2 [K03875]
* 111699764: F-box/LRR-repeat protein 7 isoform X1 [K03875]
* raptor (111695617): regulatory-associated protein of mTOR isoform X1 [K07204]
* Tor (111702618): LOW QUALITY PROTEIN: serine/threonine-protein kinase mTOR-like [K07203; EC 2.7.11.1]
* 111715946: target of rapamycin complex subunit lst8 isoform X1 [K08266]
* 111713314: uncharacterized protein LOC111713314 [K11137]
* Tti1 (111707123): TELO2-interacting protein 1 homolog [K20403]
* 111712005: CAP-Gly domain-containing linker protein 1 [K10421]
* Lpin (111707498): phosphatidate phosphatase LPIN2 isoform X1 [K15728; EC 3.1.3.4]
* 111710971: phosphatidate phosphatase LPIN2 [K15728; EC 3.1.3.4]
* 111715505: serine/threonine-protein kinase ULK3 [K08269; EC 2.7.11.1]
* 111698286: eukaryotic translation initiation factor 4E type 2 isoform X1 [K03259]
* 111704030: eukaryotic translation initiation factor 4E [K03259]
* 111706771: eukaryotic translation initiation factor 4E-1A [K03259]
* 111703025: ribosomal protein S6 kinase beta-1 isoform X1 [K04688; EC 2.7.11.1]
* 111715226: LOW QUALITY PROTEIN: ribosomal protein S6 kinase beta-1-like [K04688; EC 2.7.11.1]
* 111695345: eukaryotic translation initiation factor 4B isoform X1 [K03258]
* RpS6 (111715969): 40S ribosomal protein S6 [K02991]
* Stlk (111703765): STE20-related kinase adapter protein alpha [K08271]
* Lkb1 (111705079): serine/threonine-protein kinase stk11 [K07298; EC 2.7.11.1]
* 111697891: protein Mo25-like [K08272]
* 111697905: protein Mo25-like [K08272]
* 111699393: protein Mo25 isoform X1 [K08272]
* 111717657: protein Mo25 [K08272]
* AMPKalpha (111718284): 5'-AMP-activated protein kinase catalytic subunit alpha-2 [K07198; EC 2.7.11.31]
* 111715562: tuberin [K07207]
* TBC1d7 (111699423): TBC1 domain family member 7 [K20396]
* Rheb (111695260): GTP-binding protein Rheb homolog [K07208]
* 111695713: protein Wnt-4 [K00408]
* 111699803: protein Wnt-5b [K00444]
* 111702994: protein Wnt-8b [K00714]
* 111710747: protein Wnt-8-like [K00714]
* 111709077: protein Wnt-16 [K01558]
* 111696023: protein mom-5 [K02432]
* 111714085: frizzled-2 [K02432]
* 111711257: frizzled-8 [K02375]
* arr (111710431): low-density lipoprotein receptor-related protein 6 [K03068]
* 111711936: segment polarity protein dishevelled homolog DVL-3 [K02353]
* 111713617: segment polarity protein dishevelled homolog DVL-3 [K02353]
* 111716558: glycogen synthase kinase-3 beta [K03083; EC 2.7.11.26]
* IKKbeta (111706894): inhibitor of nuclear factor kappa-B kinase subunit beta isoform X1 [K07209; EC 2.7.11.10]
* 111704221: uncharacterized protein LOC111704221 [K04526]
* 111706369: insulin [K04526]
* drk (111702094): protein enhancer of sevenless 2B [K04364]
* 111695680: ras-specific guanine nucleotide-releasing factor 2 [K03099]
* Sos (111704577): son of sevenless homolog 1 [K03099]
* 111695254: ras-like protein [K07827]
* 111699153: GTPase HRas isoform X1 [K07827]
* 111716516: GTPase KRas isoform X1 [K07827]
* 111708752: raf homolog serine/threonine-protein kinase phl [K04365; EC 2.7.11.1]
* 111714877: dual specificity mitogen-activated protein kinase kinase 1 [K04368; EC 2.7.12.2]
* 111699319: mitogen-activated protein kinase 1 [K04371; EC 2.7.11.24]
* 111718072: mitogen-activated protein kinase 1 isoform X1 [K04371; EC 2.7.11.24]
* S6kII (111714471): ribosomal protein S6 kinase 2 beta [K04373; EC 2.7.11.1]
* chico (111716183): insulin receptor substrate 1 [K16172]
* Pi3K21B (111697024): phosphatidylinositol 3-kinase regulatory subunit alpha [K02649]
* 111700386: phosphatidylinositol 4,5-bisphosphate 3-kinase catalytic subunit alpha isoform [K00922; EC 2.7.1.153]
* 111701797: phosphatidylinositol 4,5-bisphosphate 3-kinase catalytic subunit beta isoform isoform X1 [K00922; EC 2.7.1.153]
* 111704033: cyclin-G-associated kinase [K01110; EC 3.1.3.16, 3.1.3.48, 3.1.3.67]
* Pdk1 (111713315): 3-phosphoinositide-dependent protein kinase 1 [K06276; EC 2.7.11.1]
* 111695888: RAC-alpha serine/threonine-protein kinase [K04456; EC 2.7.11.1]
* Akt (111703865): RAC-alpha serine/threonine-protein kinase [K04456; EC 2.7.11.1]
* Sin1 (111698508): target of rapamycin complex 2 subunit MAPKAP1 [K20410]
* rictor (111708461): rapamycin-insensitive companion of mTOR [K08267]
* Rho1 (111704179): ras-like GTP-binding protein Rho1 [K04513]
* 111705000: rho-related GTP-binding protein RhoA-D isoform X1 [K04513]
* 111713717: ras-like GTP-binding protein rhoA isoform X1 [K04513]
* Pkc53E (111714565): protein kinase C, brain isozyme [K02677; EC 2.7.11.13]

The pathway described above: mTOR signaling pathway - Eurytemora carolleeae
KEGG pathway eaf04150
Class: Environmental Information Processing > Signal transduction

The mammalian (mechanistic) target of rapamycin (mTOR) is a highly conserved serine/threonine protein kinase, which exists in two complexes termed mTOR complex 1 (mTORC1) and 2 (mTORC2). mTORC1 contains mTOR, Raptor, PRAS40, Deptor, mLST8, Tel2 and Tti1. mTORC1 is activated by the presence of growth factors, amino acids, energy status, stress and oxygen levels to regulate several biological processes, including lipid metabolism, autophagy, protein synthesis and ribosome biogenesis. On the other hand, mTORC2, which consists of mTOR, mSin1, Rictor, Protor, Deptor, mLST8, Tel2 and Tti1, responds to growth factors and controls cytoskeletal organization, metabolism and survival.
